Murein Recycling in Methylocystis bryophila S285
Subsystem of EMBL GEMs Methylocystis bryophila S285, a genome-scale metabolic model of Methylocystis bryophila S285. It holds 28 reactions and 20 genes.
The model file names no subsystems; reactions are grouped by the subsystem or pathway that their identifiers have in BiGG, VMH, KEGG or MetaCyc, so a group may be only a fragment of its pathway.

- D-Alanyl-D-alanine + H2O -> 2 D-Alanine in the cytosol. D-alanine-D-alanine dipeptidase (EC 3.4.13.22), encoded by WP_085772696.1.
- H2O + Two disacharide linked murein units, pentapeptide crosslinked tetrapeptide (A2pm->D-ala) (middle of chain) -> Two linked disacharide pentapeptide and tetrapeptide murein units (uncrosslinked, middle of chain) in the periplasm. Murein D,D-endopeptidase (murein5px4p) (periplasm), encoded by WP_085771044.1.
- H2O + Three disacharide linked murein units (tetrapeptide crosslinked tetrapeptide (A2pm->D-ala) & tetrapeptide corsslinked tetrapeptide (A2pm->D-ala)) (middle of chain) -> Three disacharide linked murein units (tetrapeptide crosslinked tetrapeptide (A2pm->D-ala), one uncrosslinked tetrapaptide) (middle of chain) in the periplasm. Murein D,D-endopeptidase (murein4px4px4p) (periplasm), encoded by WP_085771044.1.
- Three disacharide linked murein units (tetrapeptide crosslinked tetrapeptide (A2pm->D-ala), one uncrosslinked tetrapaptide) (middle of chain) -> N-Acetyl-D-glucosamine(anhydrous)N-Acetylmuramyl-tetrapeptide + Two disacharide linked murein units, tetrapeptide corsslinked tetrapeptide (A2pm->D-ala) (middle of chain) in the periplasm. Murein lytic transglycosylase (murein4px4p4p) (periplasm), encoded by WP_085770081.1 or WP_085772502.1 or WP_085772620.1 or WP_085773403.1 or WP_085774011.1.
- N-Acetyl-D-glucosamine(anhydrous)N-Acetylmuramyl-tetrapeptide + H2O -> L-alanine-D-glutamate-meso-2,6-diaminoheptanedioate-D-alanine + N-Acetyl-D-glucosamine(anhydrous)N-Acetylmuramic acid in the periplasm. N-Acetyl-D-glucosamine(anhydrous)N-Acetylmuramyl-tetrapeptide amidase (periplasm), encoded by WP_085771615.1 or WP_085773857.1.
- ATP [cytosol] + H2O [cytosol] + L-alanine-D-glutamate-meso-2,6-diaminoheptanedioate-D-alanine [periplasm] -> L-alanine-D-glutamate-meso-2,6-diaminoheptanedioate-D-alanine [cytosol] + ADP [cytosol] + H+ [cytosol] + Phosphate [cytosol]. Tetrapeptide (LalaDgluMdapDala) transport via ABC system (periplasm), no gene assigned.
- L-alanine-D-glutamate-meso-2,6-diaminoheptanedioate-D-alanine + ATP + UDP-N-acetylmuramate -> ADP + H+ + Phosphate + UDP-N-acetylmuramoyl-L-alanyl-D-gamma-glutamyl-meso-2,6-diaminopimelate-D-alanine in the cytosol. UDP-N-acetylmuramate:L-alanyl-gamma-D-glutamyl-meso-diaminopimelate-D-alanine ligase, encoded by WP_085770151.1.
- H2O + UDP-N-acetylmuramoyl-L-alanyl-D-gamma-glutamyl-meso-2,6-diaminopimelate-D-alanine -> D-Alanine + UDP-N-acetylmuramoyl-L-alanyl-D-gamma-glutamyl-meso-2,6-diaminopimelate in the cytosol. UDP-N-acetylmuramoyl-L-alanyl-D-gamma-glutamyl-meso-2,6-diaminopimelate-D-alanine L,D-carboxypeptidase, no gene assigned.
- N-Acetyl-D-glucosamine(anhydrous)N-Acetylmuramyl-tetrapeptide [periplasm] + H+ [periplasm] -> N-Acetyl-D-glucosamine(anhydrous)N-Acetylmuramyl-tetrapeptide [cytosol] + H+ [cytosol]. GlcNAc-anhMurNAc tetrapeptide transport in via proton symport (periplasm), no gene assigned.
- N-Acetyl-D-glucosamine(anhydrous)N-Acetylmuramyl-tetrapeptide + H2O -> L-alanine-D-glutamate-meso-2,6-diaminoheptanedioate-D-alanine + N-Acetyl-D-glucosamine(anhydrous)N-Acetylmuramic acid in the cytosol. N-Acetyl-D-glucosamine(anhydrous)N-Acetylmuramyl-tetrapeptide amidase, encoded by WP_085770729.1 or WP_085771615.1.
- N-Acetyl-D-glucosamine(anhydrous)N-Acetylmuramic acid + H2O -> N-Acetyl-D-glucosamine + 1,6-anhydrous-N-Acetylmuramate in the cytosol. N-Acetyl-D-glucosamine(anhydrous)N-Acetylmuramyl beta -1,4-N-acetylglucosaminidase, encoded by WP_085770929.1.
- N-Acetyl-D-glucosamine + ATP -> N-Acetyl-D-glucosamine 6-phosphate + ADP + H+ in the cytosol. N-acetylglucosamine kinase (EC 2.7.1.59), no gene assigned.
- 1,6-anhydrous-N-Acetylmuramate + ATP + H2O -> N-acetylmuramate 6-phosphate + ADP + H+ in the cytosol. 1,6-anhydrous-N-Acetylmuramate kinase, encoded by WP_085769768.1.
- N-Acetyl-D-glucosamine(anhydrous)N-Acetylmuramyl-tetrapeptide + H2O -> N-Acetyl-D-glucosamine + 1,6-anhydrous-N-Acetylmuramyl-tetrapeptide in the cytosol. N-Acetyl-D-glucosamine(anhydrous)N-Acetylmuramyl-tetrapeptide beta -1,4-N-acetylglucosaminidase, encoded by WP_085770929.1.
- 1,6-anhydrous-N-Acetylmuramyl-tetrapeptide + H2O -> L-alanine-D-glutamate-meso-2,6-diaminoheptanedioate-D-alanine + 1,6-anhydrous-N-Acetylmuramate in the cytosol. Anhydrous-N-Acetylmuramyl-tetrapeptide amidase, encoded by WP_085770729.1 or WP_085771615.1.
- H2O + Two disacharide linked murein units, tetrapeptide corsslinked tetrapeptide (A2pm->D-ala) (middle of chain) -> Two linked disacharide tetrapeptide murein units (uncrosslinked, middle of chain) in the periplasm. Murein D,D-endopeptidase (murein4px4p) (periplasm), encoded by WP_085771044.1.
- Two linked disacharide tetrapeptide murein units (uncrosslinked, middle of chain) -> 2 N-Acetyl-D-glucosamine(anhydrous)N-Acetylmuramyl-tetrapeptide in the periplasm. Murein lytic transglycosylase (murein4p4p) (periplasm), encoded by WP_085770081.1 or WP_085772502.1 or WP_085772620.1 or WP_085773403.1 or WP_085774011.1.
- H2O + Two disacharide linked murein units, pentapeptide corsslinked tripeptide (A2pm->A2pm) (middle of chain) -> Two linked disacharide pentapeptide and tripeptide murein units (uncrosslinked, middle of chain) in the periplasm. Murein L,D-endopeptidase (murein5px3p) (periplasm), encoded by WP_085769765.1 or WP_085769769.1 or WP_085769847.1 or WP_085769848.1 or WP_085770065.1 or WP_085771234.1.
- Two linked disacharide tetrapeptide and tripeptide murein units (uncrosslinked, middle of chain) -> N-Acetyl-D-glucosamine(anhydrous)N-Acetylmuramyl-tripeptide + N-Acetyl-D-glucosamine(anhydrous)N-Acetylmuramyl-tetrapeptide in the periplasm. Murein lytic transglycosylase (murein4p3p) (periplasm), encoded by WP_085770081.1 or WP_085772502.1 or WP_085772620.1 or WP_085773403.1 or WP_085774011.1.
- N-Acetyl-D-glucosamine(anhydrous)N-Acetylmuramyl-tripeptide [periplasm] + H+ [periplasm] -> N-Acetyl-D-glucosamine(anhydrous)N-Acetylmuramyl-tripeptide [cytosol] + H+ [cytosol]. GlcNAc-anhMurNAc tripeptide transport in via proton symport (periplasm), no gene assigned.
- N-Acetyl-D-glucosamine(anhydrous)N-Acetylmuramyl-tripeptide + H2O -> L-alanine-D-glutamate-meso-2,6-diaminoheptanedioate + N-Acetyl-D-glucosamine(anhydrous)N-Acetylmuramic acid in the cytosol. N-Acetyl-D-glucosamine(anhydrous)N-Acetylmuramyl-tripeptide amidase, encoded by WP_085770729.1 or WP_085771615.1.
- L-alanine-D-glutamate-meso-2,6-diaminoheptanedioate + H2O -> Meso-2,6-Diaminoheptanedioate + L-alanine-D-glutamate in the cytosol. L-alanyl-gamma-D-glutamyl-meso-diaminopimelate hydrolase, no gene assigned.
- L-alanine-D-glutamate <-> L-alanine-L-glutamate in the cytosol. L-alanyl-gamma-glutamate epimerase (EC 5.1.1.20), encoded by WP_085771519.1.
- L-alanine-L-glutamate + H2O -> L-Alanine + L-Glutamate in the cytosol. L-alanyl-gamma-L-glutamate peptidase (EC 3.4.13.18), no gene assigned.
- L-alanine-D-glutamate-meso-2,6-diaminoheptanedioate + ATP + UDP-N-acetylmuramate -> ADP + H+ + Phosphate + UDP-N-acetylmuramoyl-L-alanyl-D-gamma-glutamyl-meso-2,6-diaminopimelate in the cytosol. UDP-N-acetylmuramate:L-alanyl-gamma-D-glutamyl-meso-diaminopimelate ligase, encoded by WP_085770151.1.
- N-Acetyl-D-glucosamine(anhydrous)N-Acetylmuramyl-tripeptide + H2O -> N-Acetyl-D-glucosamine + 1,6-anhydrous-N-Acetylmuramyl-tripeptide in the cytosol. N-Acetyl-D-glucosamine(anhydrous)N-Acetylmuramyl-tripeptide beta -1,4-N-acetylglucosaminidase, encoded by WP_085770929.1.
- 1,6-anhydrous-N-Acetylmuramyl-tripeptide + H2O -> L-alanine-D-glutamate-meso-2,6-diaminoheptanedioate + 1,6-anhydrous-N-Acetylmuramate in the cytosol. Anhydrous-N-Acetylmuramyl-tripeptide amidase, encoded by WP_085770729.1 or WP_085771615.1.
- Two linked disacharide tripeptide murein units (uncrosslinked, middle of chain) -> 2 N-Acetyl-D-glucosamine(anhydrous)N-Acetylmuramyl-tripeptide in the periplasm. Murein lytic transglycosylase (murein3p3p) (periplasm), encoded by WP_085770081.1 or WP_085772502.1 or WP_085772620.1 or WP_085773403.1 or WP_085774011.1.